Pyrimidine metabolism - Methanonatronarchaeum sp. AMET-Sl
KEGG pathway meae00240
Organism: Methanonatronarchaeum sp. AMET-Sl (Prokaryotes > Archaea > Methanobacteriota > Methanonatronarchaeum)
Projected from a reference pathway through KEGG orthologs, so not all of it need apply to this organism.
Class: Metabolism > Nucleotide metabolism

## De novo pyrimidine biosynthesis, glutamine (+ PRPP) => UMP (module M00051, complete in this genome)
(1) L-Glutamine => Carbamoyl phosphate. 2 ATP + L-Glutamine + HCO3- + H2O <=> 2 ADP + Orthophosphate + L-Glutamate + Carbamoyl phosphate (R00575, EC 6.3.5.5). Catalysed by carbamoyl-phosphate synthase large subunit: carB (QEN48_00020); carbamoyl-phosphate synthase small subunit: carA (QEN48_00015).
(2) Carbamoyl phosphate => N-Carbamoyl-L-aspartate. Carbamoyl phosphate + L-Aspartate <=> Orthophosphate + N-Carbamoyl-L-aspartate (R01397, EC 2.1.3.2). Catalysed by aspartate carbamoyltransferase catalytic subunit: pyrB (QEN48_02670); aspartate carbamoyltransferase regulatory subunit: pyrI (QEN48_02665).
(3) N-Carbamoyl-L-aspartate <=> (S)-Dihydroorotate. (S)-Dihydroorotate + H2O <=> N-Carbamoyl-L-aspartate (R01993, EC 3.5.2.3). Catalysed by dihydroorotase: pyrC (QEN48_07055).
(4) (S)-Dihydroorotate <=> Orotate. (S)-Dihydroorotate + NAD+ <=> Orotate + H+ + NADH (R01869, EC 1.3.1.14). Catalysed by dihydroorotate dehydrogenase electron transfer subunit: QEN48_06210; dihydroorotate dehydrogenase (NAD+) catalytic subunit: QEN48_05040.
(5) Orotate + 5-Phospho-alpha-D-ribose 1-diphosphate <=> Orotidine 5'-phosphate. Orotidine 5'-phosphate + Diphosphate <=> Orotate + 5-Phospho-alpha-D-ribose 1-diphosphate (R01870, EC 2.4.2.10). Catalysed by orotate phosphoribosyltransferase: pyrE (QEN48_00900).
(6) Orotidine 5'-phosphate => UMP. Orotidine 5'-phosphate <=> UMP + CO2 (R00965, EC 4.1.1.23). Catalysed by orotidine-5'-phosphate decarboxylase: pyrF (QEN48_00425).

## Pyrimidine ribonucleotide biosynthesis, UMP => UDP/UTP,CDP/CTP (module M00052, complete in this genome)
(1) UMP <=> UDP. ATP + UMP <=> ADP + UDP (R00158, EC 2.7.4.22). Catalysed by uridylate kinase: pyrH (QEN48_07840).
(2) UDP <=> UTP. ATP + UDP <=> ADP + UTP (R00156, EC 2.7.4.6). Catalysed by nucleoside-diphosphate kinase: ndk (QEN48_07325).
(3) UTP => CTP. ATP + UTP + Ammonia <=> ADP + Orthophosphate + CTP (R00571, EC 6.3.4.2). Catalysed by CTP synthase: pyrG (QEN48_00745). Alternatively: ATP + UTP + L-Glutamine + H2O <=> ADP + Orthophosphate + CTP + L-Glutamate (R00573, EC 6.3.4.2). Catalysed by CTP synthase: pyrG.
(4) CTP <=> CDP. ATP + CDP <=> ADP + CTP (R00570, EC 2.7.4.6). Catalysed by nucleoside-diphosphate kinase: ndk.

## Pyrimidine deoxyribonucleotide biosynthesis, UDP => dTTP (module M00938, partly present)
(1) UDP => dUDP. Reaction R02018. No gene is listed for this step.
(2) dUDP <=> dUTP. ATP + dUDP <=> ADP + dUTP (R02331, EC 2.7.4.6). Catalysed by nucleoside-diphosphate kinase: ndk.
(3) dUTP => dUMP. Reaction R02100. No gene is listed for this step.
(4) dUMP => dTMP. 5,10-Methylenetetrahydrofolate + dUMP + NADPH + H+ <=> Tetrahydrofolate + dTMP + NADP+ (R06613, EC 2.1.1.148). Catalysed by thymidylate synthase (FAD): thyX (QEN48_07020).
(5) dTMP => dTDP. ATP + dTMP <=> ADP + dTDP (R02094, EC 2.7.4.9). Catalysed by dTMP kinase: tmk (QEN48_06740).
(6) dTDP <=> dTTP. ATP + dTDP <=> ADP + dTTP (R02093, EC 2.7.4.6). Catalysed by nucleoside-diphosphate kinase: ndk.

## Further reactions
* UMP => Uridine. UMP + H2O <=> Uridine + Orthophosphate (R00963, EC 3.1.3.5). Catalysed by 5'/3'-nucleotidase: surE (QEN48_01545).
* UMP => Uracil. UMP + Orthophosphate <=> Uracil + D-Ribose 1,5-bisphosphate (R10838, EC 2.4.2.57). Catalysed by AMP phosphorylase: QEN48_02095.
* dUMP => dUDP. ATP + dUMP <=> ADP + dUDP (R02098, EC 2.7.4.9). Catalysed by dTMP kinase: tmk.
* dUMP => Deoxyuridine. dUMP + H2O <=> Deoxyuridine + Orthophosphate (R02102, EC 3.1.3.5). Catalysed by 5'/3'-nucleotidase: surE.
* dTMP => Thymidine. dTMP + H2O <=> Thymidine + Orthophosphate (R01569, EC 3.1.3.5). Catalysed by 5'/3'-nucleotidase: surE.
* UTP => dUTP. UTP + Formate <=> dUTP + CO2 + H2O (R11635, EC 1.1.98.6). Catalysed by ribonucleoside-triphosphate reductase (formate): nrdD (QEN48_00890).
* Cytidine => CMP. ATP + Cytidine <=> ADP + CMP (R00513, EC 2.7.1.213). Catalysed by nucleoside kinase: QEN48_04590.
* CMP => Cytidine. CMP + H2O <=> Cytidine + Orthophosphate (R00511, EC 3.1.3.5). Catalysed by 5'/3'-nucleotidase: surE.
* CMP <=> CDP. ATP + CMP <=> ADP + CDP (R00512, EC 2.7.4.25). Catalysed by CMP/dCMP kinase: QEN48_06835.
* CMP => Cytosine. CMP + Orthophosphate <=> Cytosine + D-Ribose 1,5-bisphosphate (R10837, EC 2.4.2.57). Catalysed by AMP phosphorylase: QEN48_02095.
* dCDP <=> dCTP. ATP + dCDP <=> ADP + dCTP (R02326, EC 2.7.4.6). Catalysed by nucleoside-diphosphate kinase: ndk.
* dCMP => dUMP. dCMP + H2O <=> dUMP + Ammonia (R01663, EC 3.5.4.12). Catalysed by dCMP deaminase: QEN48_00955.
* dCMP => Deoxycytidine. dCMP + H2O <=> Deoxycytidine + Orthophosphate (R01664, EC 3.1.3.5). Catalysed by 5'/3'-nucleotidase: surE.
* dCMP <=> dCDP. ATP + dCMP <=> ADP + dCDP (R01665, EC 2.7.4.25). Catalysed by CMP/dCMP kinase: QEN48_06835.
* 2'-Deoxy-5-hydroxymethylcytidine-5'-diphosphate => 2'-Deoxy-5-hydroxymethylcytidine-5'-triphosphate. 2'-Deoxy-5-hydroxymethylcytidine-5'-diphosphate + ATP <=> 2'-Deoxy-5-hydroxymethylcytidine-5'-triphosphate + ADP (R00139, EC 2.7.4.6). Catalysed by nucleoside-diphosphate kinase: ndk.
* dCTP => dUTP. dCTP + H2O <=> dUTP + Ammonia (R02325, EC 3.5.4.13). Catalysed by dCTP deaminase: QEN48_01375.
* CTP => dCTP. CTP + Formate <=> dCTP + CO2 + H2O (R11636, EC 1.1.98.6). Catalysed by ribonucleoside-triphosphate reductase (formate): nrdD.
* 3'-UMP => Uridine. 3'-UMP + H2O <=> Uridine + Orthophosphate (R01877, EC 3.1.3.6). Catalysed by 5'/3'-nucleotidase: surE.
* 3'-CMP => Cytidine. 3'-CMP + H2O <=> Cytidine + Orthophosphate (R02370, EC 3.1.3.6). Catalysed by 5'/3'-nucleotidase: surE.

## Modules complete in this genome
* De novo pyrimidine biosynthesis, glutamine (+ PRPP) => UMP (M00051)
* Pyrimidine ribonucleotide biosynthesis, UMP => UDP/UTP,CDP/CTP (M00052)
* Pentose bisphosphate pathway (nucleoside degradation), archaea, nucleoside/NMP => 3-PGA/glycerone phosphate (M00968)
